# Chromatin organisation > chromatin structure > DNA bridging > linker histone (H1)

Organism: Sequoiadendron giganteum
Source: MapMan bin assignment (PLAZA 5.0)

Genes assigned to this bin (5):
SEGI_27341, SEGI_24856, SEGI_33724, SEGI_19637, SEGI_17769

Identifier: 12.1.2.1
Parent bin: Chromatin organisation > chromatin structure > DNA bridging
